N-Glycan biosynthesis - Pieris rapae (cabbage white)
KEGG pathway prap00510
Organism: Pieris rapae (cabbage white) (Eukaryotes > Animals > Insects > Lepidoptera)
Projected from a reference pathway through KEGG orthologs, so not all of it need apply to this organism.
Class: Metabolism > Glycan biosynthesis and metabolism

N-glycan precursor trimming (module M00073, complete in this genome):
1. (Glc)3 (GlcNAc)2 (Man)9 (Asn)1 => (Glc)2 (GlcNAc)2 (Man)9 (Asn)1. H2O + G00009 <=> beta-D-Glucose + G00171 (R05979, EC 3.2.1.106). Catalysed by mannosyl-oligosaccharide glucosidase: GCS1 (110996650).
2. (Glc)2 (GlcNAc)2 (Man)9 (Asn)1 => (Glc)1 (GlcNAc)2 (Man)9 (Asn)1. H2O + G00171 <=> D-Glucose + G00010 (R05980, EC 3.2.1.207). Catalysed by mannosyl-oligosaccharide alpha-1,3-glucosidase: GCS2alpha (110997782).
3. (Glc)1 (GlcNAc)2 (Man)9 (Asn)1 => (GlcNAc)2 (Man)9 (Asn)1. H2O + G00010 <=> D-Glucose + G00011 (R05981, EC 3.2.1.207). Catalysed by mannosyl-oligosaccharide alpha-1,3-glucosidase: GCS2alpha.
4. (GlcNAc)2 (Man)9 (Asn)1 => (GlcNAc)2 (Man)8 (Asn)1. H2O + G00011 <=> D-Mannose + G10694 (R06722, EC 3.2.1.209). Catalysed by endoplasmic reticulum Man9GlcNAc2 1,2-alpha-mannosidase: alpha-Man-Ib (110997563).
5. (GlcNAc)2 (Man)8 (Asn)1 => (GlcNAc)2 (Man)5 (Asn)1. G10694 + 3 H2O <=> G00012 + 3 D-Mannose (R12479, EC 3.2.1.113). Catalysed by mannosyl-oligosaccharide alpha-1,2-mannosidase: 110995197.

N-glycan precursor biosynthesis (module M00055, partly present):
1. Dolichyl phosphate => N-Acetyl-D-glucosaminyldiphosphodolichol. UDP-N-acetyl-alpha-D-glucosamine + Dolichyl phosphate <=> UMP + N-Acetyl-D-glucosaminyldiphosphodolichol (R05969, EC 2.7.8.15). Catalysed by UDP-N-acetylglucosamine--dolichyl-phosphate N-acetylglucosaminephosphotransferase: Alg7 (110998435).
2. N-Acetyl-D-glucosaminyldiphosphodolichol => N,N'-Chitobiosyldiphosphodolichol. UDP-N-acetyl-D-glucosamine + N-Acetyl-D-glucosaminyldiphosphodolichol <=> UDP + N,N'-Chitobiosyldiphosphodolichol (R05970, EC 2.4.1.141). Catalysed by beta-1,4-N-acetylglucosaminyltransferase: Alg14 (111000130).
3. N,N'-Chitobiosyldiphosphodolichol => (GlcNAc)2 (Man)1 (PP-Dol)1. GDP-D-mannose + N,N'-Chitobiosyldiphosphodolichol <=> GDP + G00003 (R05972, EC 2.4.1.142). Catalysed by beta-1,4-mannosyltransferase: Alg1 (111003457).
4. (GlcNAc)2 (Man)1 (PP-Dol)1 => (GlcNAc)2 (Man)2 (PP-Dol)1. GDP-D-mannose + G00003 <=> GDP + G00004 (R05973, EC 2.4.1.132). Catalysed by alpha-1,3/alpha-1,6-mannosyltransferase: Alg2 (110992446).
5. (GlcNAc)2 (Man)2 (PP-Dol)1 => (GlcNAc)2 (Man)3 (PP-Dol)1. GDP-D-mannose + G00004 <=> GDP + G00005 (R06238, EC 2.4.1.257). Catalysed by alpha-1,3/alpha-1,6-mannosyltransferase: Alg2.
6. (GlcNAc)2 (Man)3 (PP-Dol)1 => (GlcNAc)2 (Man)4 (PP-Dol)1. G00005 + GDP-D-mannose <=> G10526 + GDP (R06127, EC 2.4.1.131). Catalysed by alpha-1,2-mannosyltransferase: Alg11 (111000061).
7. (GlcNAc)2 (Man)4 (PP-Dol)1 => (GlcNAc)2 (Man)5 (PP-Dol)1. G10526 + GDP-D-mannose <=> G00006 + GDP (R06128, EC 2.4.1.131). Catalysed by alpha-1,2-mannosyltransferase: Alg11.
8. (GlcNAc)2 (Man)5 (PP-Dol)1 => (GlcNAc)2 (Man)6 (PP-Dol)1. Dolichyl phosphate D-mannose + G00006 <=> Dolichyl phosphate + G10595 (R06258, EC 2.4.1.258). Catalysed by alpha-1,3-mannosyltransferase: Alg3 (111002964).
9. (GlcNAc)2 (Man)6 (PP-Dol)1 => (GlcNAc)2 (Man)7 (PP-Dol)1. Dolichyl phosphate D-mannose + G10595 <=> Dolichyl phosphate + G10596 (R06259, EC 2.4.1.259). Catalysed by alpha-1,2-mannosyltransferase: Alg9 (110993479).
10. (GlcNAc)2 (Man)7 (PP-Dol)1 => (GlcNAc)2 (Man)8 (PP-Dol)1. Dolichyl phosphate D-mannose + G10596 <=> Dolichyl phosphate + G10597 (R06260, EC 2.4.1.260). Catalysed by alpha-1,6-mannosyltransferase: Alg12 (110993073).
11. (GlcNAc)2 (Man)8 (PP-Dol)1 => (GlcNAc)2 (Man)9 (PP-Dol)1. Dolichyl phosphate D-mannose + G10597 <=> Dolichyl phosphate + G00007 (R06261, EC 2.4.1.261). Catalysed by alpha-1,2-mannosyltransferase: Alg9.
12. From the substrate of step 1: Dolichyl phosphate => Dolichyl beta-D-glucosyl phosphate. UDP-glucose + Dolichyl phosphate <=> UDP + Dolichyl beta-D-glucosyl phosphate (R01005, EC 2.4.1.117). Catalysed by dolichyl-phosphate beta-glucosyltransferase: wol (111001741).
13. Dolichyl beta-D-glucosyl phosphate + (GlcNAc)2 (Man)9 (PP-Dol)1 => (Glc)1 (GlcNAc)2 (Man)9 (PP-Dol)1. Dolichyl D-glucosyl phosphate + G00007 <=> Dolichyl phosphate + G10598 (R06262, EC 2.4.1.267). Catalysed by alpha-1,3-glucosyltransferase: gny (110996587).
14. (Glc)1 (GlcNAc)2 (Man)9 (PP-Dol)1 => (Glc)2 (GlcNAc)2 (Man)9 (PP-Dol)1. Dolichyl D-glucosyl phosphate + G10598 <=> Dolichyl phosphate + G10599 (R06263, EC 2.4.1.265). Catalysed by alpha-1,3-glucosyltransferase: xit (110997988).
15. (Glc)2 (GlcNAc)2 (Man)9 (PP-Dol)1 => (Glc)3 (GlcNAc)2 (Man)9 (PP-Dol)1. Dolichyl D-glucosyl phosphate + G10599 <=> Dolichyl phosphate + G00008 (R06264, EC 2.4.1.256). Catalysed by alpha-1,2-glucosyltransferase: 110993707.

Further reactions:
* (GlcNAc)3 (Man)5 (Asn)1 => (GlcNAc)3 (Man)3 (Asn)1. G00013 + 2 H2O <=> G00014 + 2 alpha-D-Mannose (R05984, EC 3.2.1.114). Catalysed by alpha-mannosidase II: alpha-Man-IIa (110993078).
* (GlcNAc)3 (Man)3 (Asn)1 => (GlcNAc)4 (Man)3 (Asn)1. UDP-N-acetyl-D-glucosamine + G00014 <=> UDP + G00015 (R05985, EC 2.4.1.143). Catalysed by alpha-1,6-mannosyl-glycoprotein beta-1,2-N-acetylglucosaminyltransferase: Mgat2 (111002058).
* (GlcNAc)4 (Man)3 (Asn)1 => (GlcNAc)5 (Man)3 (Asn)1. UDP-N-acetyl-D-glucosamine + G00015 <=> UDP + G00020 (R05987, EC 2.4.1.145). Catalysed by alpha-1,3-mannosylglycoprotein beta-1,4-N-acetylglucosaminyltransferase A/B: Mgat4a (111003402).
* (GlcNAc)4 (Man)3 (Asn)1 => Core fucose. GDP-L-fucose + G00015 <=> GDP + Core fucose (R05988, EC 2.4.1.68). Catalysed by glycoprotein 6-alpha-L-fucosyltransferase: FucT6 (110991721).
* (Glc)3 (GlcNAc)2 (Man)9 (PP-Dol)1 + Protein asparagine => Dolichyl diphosphate + (Glc)3 (GlcNAc)2 (Man)9 (Asn)1. Protein asparagine + G00008 <=> Dolichyl diphosphate + G00009 (R05976, EC 2.4.99.18). Catalysed by dolichyl-diphosphooligosaccharide---protein glycosyltransferase: Stt3B (110994305), Stt3A (110992286); dolichyl-diphosphooligosaccharide---protein glycosyltransferase subunit 1 (ribophorin I): 111000800; dolichyl-diphosphooligosaccharide---protein glycosyltransferase subunit 2 (ribophorin II): OstDelta (110994960); dolichyl-diphosphooligosaccharide---protein glycosyltransferase subunit DAD1/OST2: Dad1 (110994774); dolichyl-diphosphooligosaccharide---protein glycosyltransferase subunit DDOST/WBP1: Ost48 (111000201); dolichyl-diphosphooligosaccharide---protein glycosyltransferase subunit MAGT1/TUSC3: Ostgamma (110999350); oligosaccharyltransferase complex subunit OSTC: 110991274; transmembrane protein 258: kud (110992069).
* Dolichol => Dolichyl phosphate. CTP + Dolichol <=> CDP + Dolichyl phosphate (R01018, EC 2.7.1.108). Catalysed by dolichol kinase: Dolk (111003183).
* GDP-mannose + Dolichyl phosphate => Dolichyl phosphate D-mannose. GDP-mannose + Dolichyl phosphate <=> GDP + Dolichyl phosphate D-mannose (R01009, EC 2.4.1.83). Catalysed by dolichol-phosphate mannosyltransferase: Dpm1 (110996796); dolichol-phosphate mannosyltransferase subunit 3: Dpm3 (111001020).
* (GlcNAc)2 (Man)5 (Asn)1 => (GlcNAc)3 (Man)5 (Asn)1. UDP-N-acetyl-D-glucosamine + G00012 <=> UDP + G00013 (R05983, EC 2.4.1.101). Catalysed by alpha-1,3-mannosyl-glycoprotein beta-1,2-N-acetylglucosaminyltransferase: gly (110995340).
* Dolichyl diphosphate => Dolichyl phosphate. Dolichyl diphosphate + H2O <=> Dolichyl phosphate + Orthophosphate (R01004, EC 3.6.1.43). Catalysed by dolichyldiphosphatase: 111002251.
* Polyprenol => Dolichol. Dolichol + NADP+ <=> Polyprenol + NADPH + H+ (R12299, EC 1.3.1.94). Catalysed by 3-oxo-5-alpha-steroid 4-dehydrogenase 3 / polyprenol reductase: 110999351.
* ditrans,polycis-Polyprenal => Dolichal. Dolichal + NADP+ <=> ditrans,polycis-Polyprenal + NADPH + H+ (R13444, EC 1.3.1.94). Catalysed by 3-oxo-5-alpha-steroid 4-dehydrogenase 3 / polyprenol reductase: 110999351.

Interactions and regulation (reference wiring, genes placed by orthology):
* alpha-Man-Ib is linked to 110995197 [MAN1A_C] (relation type not given).
* 110995197 [MAN1A_C] is linked to gly (relation type not given).

Modules complete in this genome:
* N-glycosylation by oligosaccharyltransferase (M00072)
* N-glycan precursor trimming (M00073)
